# Phytohormone action > abscisic acid > perception and signalling > signal transducer (AIP2)

Organism: Manihot esculenta
Source: MapMan bin assignment (MapMan store resource 540)

Genes assigned to this bin (1):
- LOC110602978 (E3 ubiquitin-protein ligase AIP2)

Identifier: 11.1.2.2
Parent bin: Phytohormone action > abscisic acid > perception and signalling
